Type IX secretion/gliding motility system in Candidatus Bipolaricaulis sibiricus

Genome GCA_004102645.1 (Other_Bacteria); 1 of 17 orthologous groups present.

- CTD-A, Type IX system secreted protein, contains C-terminal sorting domain type A (COG6083): BIP78_0430 (QAA76196.1, 856 aa), BIP78_1148 (QAA76914.1, 718 aa), BIP78_1152 (QAA76918.1, 1002 aa)
Not found in this genome: PorK (COG6063), PorL (COG6064), PorM (COG6065), PorN (COG6066), PorP (COG6067), PorQ (COG6068), PorT (COG6069), PorU (COG6070), PorV (COG6071), PorW (COG6072), Plug (COG6074), PorX (COG6076), SprA (COG6073), SprB (COG6075), CTD-B (COG6085), CTD-C (COG6086)
